Organism: Lupinus albus
Source: MapMan bin assignment (PLAZA 5.0)

TRNA (2):
Lalb_Chr19g0138111, Lalb_Chr23g0270691

RRNA methylation (1):
Lalb_Chr22g0361311

C-to-U editing (93):
Lalb_Chr22g0349471, Lalb_Chr07g0182281, Lalb_Chr05g0230171, Lalb_Chr13g0302851, Lalb_Chr18g0060991, Lalb_Chr15g0090171, Lalb_Chr08g0234981, Lalb_Chr01g0012531, Lalb_Chr11g0073401, Lalb_Chr19g0140511, Lalb_Chr19g0129651, Lalb_Chr18g0052031, Lalb_Chr18g0060251, Lalb_Chr17g0336731, Lalb_Chr18g0056061, Lalb_Chr14g0365771, Lalb_Chr03g0030211, Lalb_Chr18g0048131, Lalb_Chr24g0393951, Lalb_Chr14g0370721, Lalb_Chr05g0219131, Lalb_Chr01g0006241, Lalb_Chr24g0398081, Lalb_Chr23g0276551, Lalb_Chr07g0186661,
Lalb_Chr10g0103361, Lalb_Chr07g0189631, Lalb_Chr04g0259071, Lalb_Chr06g0167401, Lalb_Chr07g0194081, Lalb_Chr14g0365151, Lalb_Chr04g0262341, Lalb_Chr15g0077181, Lalb_Chr07g0189211, Lalb_Chr01g0016661, Lalb_Chr17g0345131, Lalb_Chr11g0075921, Lalb_Chr21g0312231, Lalb_Chr08g0236661, Lalb_Chr11g0068541, Lalb_Chr22g0357481, Lalb_Chr04g0258951, Lalb_Chr08g0240121, Lalb_Chr07g0188731, Lalb_Chr12g0208151, Lalb_Chr24g0393851, Lalb_Chr01g0021561, Lalb_Chr20g0123451, Lalb_Chr02g0154891, Lalb_Chr10g0092681,
Lalb_Chr07g0189111, Lalb_Chr23g0278341, Lalb_Chr02g0146371, Lalb_Chr16g0376441, Lalb_Chr04g0247031, Lalb_Chr01g0017491, Lalb_Chr13g0301991, Lalb_Chr02g0158031, Lalb_Chr16g0384681, Lalb_Chr21g0307051, Lalb_Chr02g0151701, Lalb_Chr24g0396421, Lalb_Chr04g0257851, Lalb_Chr01g0006761, Lalb_Chr08g0230481, Lalb_Chr09g0334011, Lalb_Chr04g0260711, Lalb_Chr13g0303731, Lalb_Chr19g0131831, Lalb_Chr04g0247081, Lalb_Chr09g0322231, Lalb_Chr06g0160921, Lalb_Chr06g0169261, Lalb_Chr21g0306331, Lalb_Chr17g0340711,
Lalb_Chr07g0179941, Lalb_Chr04g0260761, Lalb_Chr06g0169521, Lalb_Chr03g0037321, Lalb_Chr20g0123621, Lalb_Chr18g0057381, Lalb_Chr25g0285981, Lalb_Chr23g0276491, Lalb_Chr24g0393371, Lalb_Chr18g0054691, Lalb_Chr08g0237681, Lalb_Chr02g0156821, Lalb_Chr06g0173771, Lalb_Chr10g0095791, Lalb_Chr22g0358481, Lalb_Chr07g0186371, Lalb_Chr04g0258441, Lalb_Chr09g0328851

A-to-I editing (2):
Lalb_Chr10g0099591, Lalb_Chr17g0341801

MapMan bin: RNA processing > organelle machinery > RNA modification
Identifier: 16.11.3
Parent bin: RNA processing > organelle machinery
Child terms with annotated genes: RNA processing > organelle machinery > RNA modification > tRNA modification (2); RNA processing > organelle machinery > RNA modification > rRNA methylation (1); RNA processing > organelle machinery > RNA modification > C-to-U RNA editing (93); RNA processing > organelle machinery > RNA modification > A-to-I RNA editing (2)
